Organism: Naumovozyma dairenensis CBS 421. Proteins placed by automatic annotation (unreviewed entries).

Sub-pathway: L-serine from 3-phospho-D-glycerate
Step 1 of 3: phosphoglycerate dehydrogenase (EC 1.1.1.95); 2-oxoglutarate reductase (EC 1.1.1.399). Genes: NDAI0A02360 (NDAI_0A02360, G0W3K6), NDAI0A03110 (NDAI_0A03110, G0W3T0)
  (2R)-3-phosphoglycerate + NAD(+) = 3-phosphooxypyruvate + NADH + H(+) [RHEA:12641]
  (R)-2-hydroxyglutarate + NAD(+) = 2-oxoglutarate + NADH + H(+) [RHEA:49612]
Step 2 of 3: phosphoserine transaminase (EC 2.6.1.52). Genes: NDAI0D02690 (NDAI_0D02690, G0W9X2)
  O-phospho-L-serine + 2-oxoglutarate = 3-phosphooxypyruvate + L-glutamate [RHEA:14329]
  4-(phosphooxy)-L-threonine + 2-oxoglutarate = (R)-3-hydroxy-2-oxo-4-phosphooxybutanoate + L-glutamate [RHEA:16573]

Not placed at a step:
Other members. Genes: NDAI0D02310 (NDAI_0D02310, G0W9T4)

Pathway: L-serine biosynthesis (amino-acid biosynthesis) in Naumovozyma dairenensis CBS 421.
